Organism: Tripterygium wilfordii
Source: MapMan bin assignment (PLAZA 5.0)

Genes assigned to this bin (2):
- TWI56G0792
- TWI12G0839

MapMan bin: RNA processing > organelle machinery > pre-mRNA splicing > plastidial RNA splicing > group-II intron splicing > basal splicing factor (RH3)
Identifier: 16.11.4.1.1.5
Parent bin: RNA processing > organelle machinery > pre-mRNA splicing > plastidial RNA splicing > group-II intron splicing
